# Fatty acid elongation - Varroa jacobsoni
KEGG pathway vja00062
Organism: Varroa jacobsoni (Eukaryotes > Animals > other Arthropods > Chelicerates)
The steps and any description are KEGG's general ones. This genome's genes are matched to them by orthology.
Class: Metabolism > Lipid metabolism

## Fatty acid elongation in mitochondria (module M00085, complete in this genome)
1. Acyl-CoA + Acetyl-CoA => 3-Oxoacyl-CoA. Acyl-CoA + Acetyl-CoA <=> CoA + 3-Oxoacyl-CoA (R00391, EC 2.3.1.16). Catalysed by acetyl-CoA acyltransferase 2: yip2 (111258746); acetyl-CoA acyltransferase: Mtpbeta (111259814).
2. 3-Oxoacyl-CoA <=> (3S)-3-Hydroxyacyl-CoA. (3S)-3-Hydroxyacyl-CoA + NAD+ <=> 3-Oxoacyl-CoA + NADH + H+ (R01778, EC 1.1.1.211, 1.1.1.35). Catalysed by 3-hydroxyacyl-CoA dehydrogenase: 111271387; enoyl-CoA hydratase / long-chain 3-hydroxyacyl-CoA dehydrogenase: Mtpalpha (111259811).
3. (3S)-3-Hydroxyacyl-CoA <=> trans-2,3-Dehydroacyl-CoA. (3S)-3-Hydroxyacyl-CoA <=> trans-2,3-Dehydroacyl-CoA + H2O (R02685, EC 4.2.1.17). Catalysed by enoyl-CoA hydratase: 111267818; enoyl-CoA hydratase / long-chain 3-hydroxyacyl-CoA dehydrogenase: Mtpalpha.
4. trans-2,3-Dehydroacyl-CoA => Acyl-CoA. Acyl-CoA + NADP+ <=> trans-2,3-Dehydroacyl-CoA + NADPH + H+ (R07162, EC 1.3.1.38). Catalysed by mitochondrial enoyl-[acyl-carrier protein] reductase / trans-2-enoyl-CoA reductase: 111268616.
5. From the substrate of step 1: Butanoyl-CoA + Acetyl-CoA => 3-Oxohexanoyl-CoA. Acetyl-CoA + Butanoyl-CoA <=> CoA + 3-Oxohexanoyl-CoA (R01177, EC 2.3.1.16). Catalysed by acetyl-CoA acyltransferase 2: yip2; acetyl-CoA acyltransferase: Mtpbeta.
6. 3-Oxohexanoyl-CoA <=> (S)-Hydroxyhexanoyl-CoA. (S)-Hydroxyhexanoyl-CoA + NAD+ <=> 3-Oxohexanoyl-CoA + NADH + H+ (R04748, EC 1.1.1.211, 1.1.1.35). Catalysed by 3-hydroxyacyl-CoA dehydrogenase: 111271387; enoyl-CoA hydratase / long-chain 3-hydroxyacyl-CoA dehydrogenase: Mtpalpha.
7. (S)-Hydroxyhexanoyl-CoA <=> trans-Hex-2-enoyl-CoA. (S)-Hydroxyhexanoyl-CoA <=> trans-Hex-2-enoyl-CoA + H2O (R04749, EC 4.2.1.17). Catalysed by enoyl-CoA hydratase: 111267818; enoyl-CoA hydratase / long-chain 3-hydroxyacyl-CoA dehydrogenase: Mtpalpha.
8. trans-Hex-2-enoyl-CoA => Hexanoyl-CoA. trans-Hex-2-enoyl-CoA + NADPH + H+ <=> Hexanoyl-CoA + NADP+ (R06985, EC 1.3.1.38). Catalysed by mitochondrial enoyl-[acyl-carrier protein] reductase / trans-2-enoyl-CoA reductase: 111268616.
9. Hexanoyl-CoA + Acetyl-CoA => 3-Oxooctanoyl-CoA. Hexanoyl-CoA + Acetyl-CoA <=> CoA + 3-Oxooctanoyl-CoA (R04747, EC 2.3.1.16). Catalysed by acetyl-CoA acyltransferase 2: yip2; acetyl-CoA acyltransferase: Mtpbeta.
10. 3-Oxooctanoyl-CoA <=> (S)-3-Hydroxyoctanoyl-CoA. (S)-3-Hydroxyoctanoyl-CoA + NAD+ <=> 3-Oxooctanoyl-CoA + NADH + H+ (R04745, EC 1.1.1.211, 1.1.1.35). Catalysed by 3-hydroxyacyl-CoA dehydrogenase: 111271387; enoyl-CoA hydratase / long-chain 3-hydroxyacyl-CoA dehydrogenase: Mtpalpha.
11. (S)-3-Hydroxyoctanoyl-CoA <=> trans-Oct-2-enoyl-CoA. (S)-3-Hydroxyoctanoyl-CoA <=> trans-Oct-2-enoyl-CoA + H2O (R04746, EC 4.2.1.17). Catalysed by enoyl-CoA hydratase: 111267818; enoyl-CoA hydratase / long-chain 3-hydroxyacyl-CoA dehydrogenase: Mtpalpha.
12. trans-Oct-2-enoyl-CoA => Octanoyl-CoA. Octanoyl-CoA + NADP+ <=> trans-Oct-2-enoyl-CoA + NADPH + H+ (R03776, EC 1.3.1.38). Catalysed by mitochondrial enoyl-[acyl-carrier protein] reductase / trans-2-enoyl-CoA reductase: 111268616.
13. Octanoyl-CoA + Acetyl-CoA => 3-Oxodecanoyl-CoA. Octanoyl-CoA + Acetyl-CoA <=> CoA + 3-Oxodecanoyl-CoA (R03778, EC 2.3.1.16). Catalysed by acetyl-CoA acyltransferase 2: yip2; acetyl-CoA acyltransferase: Mtpbeta.
14. 3-Oxodecanoyl-CoA <=> (S)-Hydroxydecanoyl-CoA. (S)-Hydroxydecanoyl-CoA + NAD+ <=> 3-Oxodecanoyl-CoA + NADH + H+ (R04743, EC 1.1.1.211, 1.1.1.35). Catalysed by 3-hydroxyacyl-CoA dehydrogenase: 111271387; enoyl-CoA hydratase / long-chain 3-hydroxyacyl-CoA dehydrogenase: Mtpalpha.
15. (S)-Hydroxydecanoyl-CoA <=> trans-Dec-2-enoyl-CoA. (S)-Hydroxydecanoyl-CoA <=> trans-Dec-2-enoyl-CoA + H2O (R04744, EC 4.2.1.17). Catalysed by enoyl-CoA hydratase: 111267818; enoyl-CoA hydratase / long-chain 3-hydroxyacyl-CoA dehydrogenase: Mtpalpha.
16. trans-Dec-2-enoyl-CoA => Decanoyl-CoA. Decanoyl-CoA + NADP+ <=> trans-Dec-2-enoyl-CoA + NADPH + H+ (R04753, EC 1.3.1.38). Catalysed by mitochondrial enoyl-[acyl-carrier protein] reductase / trans-2-enoyl-CoA reductase: 111268616.
17. Decanoyl-CoA + Acetyl-CoA => 3-Oxododecanoyl-CoA. Decanoyl-CoA + Acetyl-CoA <=> CoA + 3-Oxododecanoyl-CoA (R04742, EC 2.3.1.16). Catalysed by acetyl-CoA acyltransferase 2: yip2; acetyl-CoA acyltransferase: Mtpbeta.
18. 3-Oxododecanoyl-CoA <=> (S)-3-Hydroxydodecanoyl-CoA. (S)-3-Hydroxydodecanoyl-CoA + NAD+ <=> 3-Oxododecanoyl-CoA + NADH + H+ (R04741, EC 1.1.1.211, 1.1.1.35). Catalysed by 3-hydroxyacyl-CoA dehydrogenase: 111271387; enoyl-CoA hydratase / long-chain 3-hydroxyacyl-CoA dehydrogenase: Mtpalpha.
19. (S)-3-Hydroxydodecanoyl-CoA <=> 2-trans-Dodecenoyl-CoA. (S)-3-Hydroxydodecanoyl-CoA <=> 2-trans-Dodecenoyl-CoA + H2O (R04170, EC 4.2.1.17). Catalysed by enoyl-CoA hydratase: 111267818; enoyl-CoA hydratase / long-chain 3-hydroxyacyl-CoA dehydrogenase: Mtpalpha.
20. 2-trans-Dodecenoyl-CoA => Lauroyl-CoA. Lauroyl-CoA + NADP+ <=> 2-trans-Dodecenoyl-CoA + NADPH + H+ (R03856, EC 1.3.1.38). Catalysed by mitochondrial enoyl-[acyl-carrier protein] reductase / trans-2-enoyl-CoA reductase: 111268616.
21. Lauroyl-CoA + Acetyl-CoA => 3-Oxotetradecanoyl-CoA. Lauroyl-CoA + Acetyl-CoA <=> CoA + 3-Oxotetradecanoyl-CoA (R03858, EC 2.3.1.16). Catalysed by acetyl-CoA acyltransferase 2: yip2; acetyl-CoA acyltransferase: Mtpbeta.
22. 3-Oxotetradecanoyl-CoA <=> (S)-3-Hydroxytetradecanoyl-CoA. (S)-3-Hydroxytetradecanoyl-CoA + NAD+ <=> 3-Oxotetradecanoyl-CoA + NADH (R04739, EC 1.1.1.211, 1.1.1.35). Catalysed by 3-hydroxyacyl-CoA dehydrogenase: 111271387; enoyl-CoA hydratase / long-chain 3-hydroxyacyl-CoA dehydrogenase: Mtpalpha.
23. (S)-3-Hydroxytetradecanoyl-CoA <=> trans-Tetradec-2-enoyl-CoA. (S)-3-Hydroxytetradecanoyl-CoA <=> trans-Tetradec-2-enoyl-CoA + H2O (R04740, EC 4.2.1.17). Catalysed by enoyl-CoA hydratase: 111267818; enoyl-CoA hydratase / long-chain 3-hydroxyacyl-CoA dehydrogenase: Mtpalpha.
24. trans-Tetradec-2-enoyl-CoA => Tetradecanoyl-CoA. Tetradecanoyl-CoA + NADP+ <=> trans-Tetradec-2-enoyl-CoA + NADPH + H+ (R03989, EC 1.3.1.38). Catalysed by mitochondrial enoyl-[acyl-carrier protein] reductase / trans-2-enoyl-CoA reductase: 111268616.
25. Tetradecanoyl-CoA + Acetyl-CoA => 3-Oxopalmitoyl-CoA. Tetradecanoyl-CoA + Acetyl-CoA <=> CoA + 3-Oxopalmitoyl-CoA (R03991, EC 2.3.1.16). Catalysed by acetyl-CoA acyltransferase 2: yip2; acetyl-CoA acyltransferase: Mtpbeta.
26. 3-Oxopalmitoyl-CoA <=> (S)-3-Hydroxyhexadecanoyl-CoA. (S)-3-Hydroxyhexadecanoyl-CoA + NAD+ <=> 3-Oxopalmitoyl-CoA + NADH + H+ (R04737, EC 1.1.1.211, 1.1.1.35). Catalysed by 3-hydroxyacyl-CoA dehydrogenase: 111271387; enoyl-CoA hydratase / long-chain 3-hydroxyacyl-CoA dehydrogenase: Mtpalpha.
27. (S)-3-Hydroxyhexadecanoyl-CoA <=> trans-Hexadec-2-enoyl-CoA. (S)-3-Hydroxyhexadecanoyl-CoA <=> trans-Hexadec-2-enoyl-CoA + H2O (R04738, EC 4.2.1.17). Catalysed by enoyl-CoA hydratase: 111267818; enoyl-CoA hydratase / long-chain 3-hydroxyacyl-CoA dehydrogenase: Mtpalpha.
28. trans-Hexadec-2-enoyl-CoA => Palmitoyl-CoA. Palmitoyl-CoA + NADP+ <=> trans-Hexadec-2-enoyl-CoA + NADPH + H+ (R01278, EC 1.3.1.38). Catalysed by mitochondrial enoyl-[acyl-carrier protein] reductase / trans-2-enoyl-CoA reductase: 111268616.

## Further reactions
- Palmitoyl-CoA => Hexadecanoic acid. Palmitoyl-CoA + H2O <=> CoA + Hexadecanoic acid (R01274, EC 3.1.2.22). Catalysed by palmitoyl-protein thioesterase: 111259151.
- Malonyl-CoA + Very-long-chain acyl-CoA => Very-long-chain 3-oxoacyl-CoA. Very-long-chain acyl-CoA + Malonyl-CoA <=> Very-long-chain 3-oxoacyl-CoA + CO2 + CoA (R10825, EC 2.3.1.199). Catalysed by elongation of very long chain fatty acids protein 6: Baldspot (111271975); elongation of very long chain fatty acids protein 2: 111260873; elongation of very long chain fatty acids protein 5: 111261597, 111272289, 111267022; elongation of very long chain fatty acids protein 1: 111259707, 111265876; elongation of very long chain fatty acids protein 4: 111259184, 111268524, 111269132, 111261149, 111261407, 111261905, 111271235, 111262758, 111266990, 111267023, 111267917; elongation of very long chain fatty acids protein 7: 111271266, 111263401, 111266212.
- Very-long-chain 3-oxoacyl-CoA => Very-long-chain (3R)-3-hydroxyacyl-CoA. Very-long-chain (3R)-3-hydroxyacyl-CoA + NADP+ <=> Very-long-chain 3-oxoacyl-CoA + NADPH + H+ (R10826, EC 1.1.1.330). Catalysed by 17beta-estradiol 17-dehydrogenase / very-long-chain 3-oxoacyl-CoA reductase: 111263446.
- Very-long-chain (3R)-3-hydroxyacyl-CoA => Very-long-chain trans-2,3-dehydroacyl-CoA. Very-long-chain (3R)-3-hydroxyacyl-CoA <=> Very-long-chain trans-2,3-dehydroacyl-CoA + H2O (R10827, EC 4.2.1.134). Catalysed by very-long-chain (3R)-3-hydroxyacyl-CoA dehydratase: Hacd2 (111267677), Hacd1 (111267956).
- Very-long-chain trans-2,3-dehydroacyl-CoA => Long-chain acyl-CoA. Very-long-chain acyl-CoA + NADP+ <=> Very-long-chain trans-2,3-dehydroacyl-CoA + NADPH + H+ (R10828, EC 1.3.1.93). Catalysed by very-long-chain enoyl-CoA reductase: Sc2 (111269559).

## Modules complete in this genome
- Fatty acid elongation in endoplasmic reticulum (M00415)
- Fatty acid elongation in mitochondria (M00085)
